Clusters of the STRING functional association network
Organism: Brachypodium distachyon

FHY3/FAR1 family, and FAR1 DNA binding domain: LOC100828746, A0A0Q3L538, A0A2K2CNL7, A0A2K2CPC5, A0A2K2D709, A0A2K2D9R2, A0A2K2DAG7, A0A2K2DH86, A0A2K2DQW8, I1HJP2_BRADI
FHY3/FAR1 family, and FAR1 DNA binding domain: A0A0Q3L538, A0A2K2CNL7, A0A2K2D709, A0A2K2DAG7, I1HJP2_BRADI
FAR1 DNA-binding domain: LOC112268560, LOC100821820, LOC100834666, A0A2K2CNI2, I1IRK3_BRADI
DDE transposase sub-family, and FAR1 DNA binding domain: A0A2K2CGN8, LOC112272425, A0A2K2DUR8, I1ICH1_BRADI, I1IZ34_BRADI
DDE transposase sub-family, and FHY3/FAR1 family: A0A0Q3EP55, A0A0Q3G0X3, A0A0Q3H1G6, LOC106866612, A0A0Q3MTN0, LOC100830070, A0A2K2CMU2, A0A2K2CN35, A0A2K2CNC2, A0A2K2CR75, A0A2K2D9Q2, A0A2K2DQ08
DDE transposase sub-family, and FHY3/FAR1 family: A0A0Q3G0X3, LOC106866612, A0A0Q3MTN0, A0A2K2D9Q2, A0A2K2DQ08
DDE transposase sub-family, and FHY3/FAR1 family: A0A0Q3EP55, LOC100830070, A0A2K2CMU2, A0A2K2CNC2, A0A2K2CR75
DDE transposase sub-family, and FHY3/FAR1 family: A0A0Q3E4T2, A0A0Q3FB50, A0A0Q3JDN1, A0A2K2DQY4, I1HMH8_BRADI
MULE transposase domain, and Cleavage site for pathogenic type III effector avirulence factor Avr: A0A0Q3GTY5, A0A0Q3IMF3, A0A0Q3L3A0, A0A0Q3ML87, A0A0Q3NM14, A0A2K2CEY8, A0A2K2CSL0, A0A2K2CYH2, A0A2K2D009, A0A2K2DDF7, A0A2K2DG89, I1H990_BRADI, I1I8G0_BRADI, I1ISG6_BRADI, I1ISH0_BRADI, I1ISH5_BRADI
MULE transposase domain, and Cleavage site for pathogenic type III effector avirulence factor Avr: A0A0Q3GTY5, A0A0Q3IMF3, A0A0Q3NM14, A0A2K2CEY8, A0A2K2CYH2, A0A2K2D009, A0A2K2DG89, I1H990_BRADI, I1I8G0_BRADI, I1ISG6_BRADI, I1ISH5_BRADI
Cleavage site for pathogenic type III effector avirulence factor Avr, and Zinc finger, PMZ-type: A0A0Q3IMF3, A0A0Q3NM14, I1H990_BRADI, I1I8G0_BRADI, I1ISG6_BRADI
Zinc finger, PMZ-type, and WAT1-related protein: A0A0Q3EWI5, A0A0Q3LCK0, LOC104585047, A0A2K2D5A5, I1HNF1_BRADI, I1HNF2_BRADI, I1HZK4_BRADI
Mixed, incl. Aminopeptidase, and Cysteine oxygenase/2-aminoethanethiol dioxygenase: A0A0Q3ER89, LOC100822722, A0A0Q3J7D2, LOC100842290, LOC100842232, A0A2K2CXZ8, A0A2K2D641, A0A2K2DJB8, I1GPW5_BRADI, I1GR98_BRADI, I1GU29_BRADI, I1GVW4_BRADI, I1H5T3_BRADI, I1H7J5_BRADI, I1HBR8_BRADI, I1HBR9_BRADI, I1HKP3_BRADI, I1HPK7_BRADI, I1HR89_BRADI, I1HVJ8_BRADI, I1HYR8_BRADI, I1HZ16_BRADI, I1I1B4_BRADI, I1I1F5_BRADI, I1I2Z2_BRADI, I1I6V5_BRADI, I1IEX2_BRADI, I1IG95_BRADI, I1IJU4_BRADI, I1ITE3_BRADI, I1J1M3_BRADI, I1J350_BRADI
Mixed, incl. Aminopeptidase, and Cysteine oxygenase/2-aminoethanethiol dioxygenase: A0A0Q3ER89, A0A0Q3J7D2, LOC100842290, A0A2K2CXZ8, A0A2K2D641, A0A2K2DJB8, I1GR98_BRADI, I1GU29_BRADI, I1GVW4_BRADI, I1H5T3_BRADI, I1HBR8_BRADI, I1HBR9_BRADI, I1HKP3_BRADI, I1HVJ8_BRADI, I1HYR8_BRADI, I1I1B4_BRADI, I1I1F5_BRADI, I1I2Z2_BRADI, I1I6V5_BRADI, I1IEX2_BRADI, I1IJU4_BRADI, I1ITE3_BRADI, I1J1M3_BRADI, I1J350_BRADI
Plant mutator transposase zinc finger, and FCERI mediated MAPK activation: LOC100824807, LOC100828126, LOC100842989, LOC100824501, I1GPV5_BRADI
Aminopeptidase, and Rubber elongation factor: A0A0Q3ER89, A0A2K2CXZ8, I1GR98_BRADI, I1GU29_BRADI, I1HBR8_BRADI, I1HBR9_BRADI, I1HKP3_BRADI, I1HVJ8_BRADI, I1HYR8_BRADI, I1I1F5_BRADI, I1I2Z2_BRADI, I1I6V5_BRADI, I1IEX2_BRADI, I1ITE3_BRADI, I1J1M3_BRADI, I1J350_BRADI
Mixed, incl. Regulation of TP53 Activity through Acetylation, and Gfo/Idh/MocA-like oxidoreductase, C-terminal: LOC100833333, A0A0Q3EJ07, LOC100832040, A0A0Q3KR30, A0A2K2CZY2, A0A2K2DMV3, I1H5V2_BRADI, I1HCR1_BRADI, I1IP12_BRADI
Aminopeptidase: A0A0Q3ER89, A0A2K2CXZ8, I1GU29_BRADI, I1HVJ8_BRADI, I1HYR8_BRADI, I1I1F5_BRADI, I1I6V5_BRADI, I1IEX2_BRADI, I1ITE3_BRADI, I1J1M3_BRADI, I1J350_BRADI
Mixed, incl. Zinc finger, PMZ-type, and Transcription factor SAC51-like: A0A0Q3FIK1, A0A0Q3FKQ6, LOC100837550, A0A0Q3HD06, LOC100841396, LOC100841471, LOC100831448, A0A0Q3KBE2, LOC100839044, LOC100840531, LOC100821675, A0A2K2CHA6, A0A2K2D4P8, A0A2K2DD02, A0A2K2DF04, LOC100837966, A0A2K2DNY4, A0A2K2DTG5, I1GMQ3_BRADI, I1GUF8_BRADI, I1GUF9_BRADI, I1GWX8_BRADI, I1H0P9_BRADI, I1H256_BRADI, I1H301_BRADI, I1H4N1_BRADI, I1H4V1_BRADI, I1H7B9_BRADI, I1H7C2_BRADI, I1H8W7_BRADI, I1HID5_BRADI, I1HPL2_BRADI, I1HTM5_BRADI, I1HTP6_BRADI, I1I028_BRADI, I1I0X0_BRADI, I1I1Y2_BRADI, I1I3V2_BRADI, I1I6V1_BRADI, I1I794_BRADI, I1I796_BRADI, I1I7G0_BRADI, I1I7P1_BRADI, I1IBE9_BRADI, I1IF77_BRADI, I1ILH1_BRADI, I1IP47_BRADI, I1ITQ3_BRADI, I1IYU2_BRADI, I1J134_BRADI
Mixed, incl. Zinc finger, PMZ-type, and Transcription factor SAC51-like: A0A0Q3FIK1, A0A0Q3FKQ6, LOC100837550, A0A0Q3HD06, LOC100841396, LOC100841471, LOC100831448, A0A0Q3KBE2, LOC100839044, LOC100840531, LOC100821675, A0A2K2CHA6, A0A2K2D4P8, A0A2K2DF04, LOC100837966, A0A2K2DNY4, I1GMQ3_BRADI, I1GUF8_BRADI, I1GUF9_BRADI, I1GWX8_BRADI, I1H0P9_BRADI, I1H256_BRADI, I1H301_BRADI, I1H4N1_BRADI, I1H4V1_BRADI, I1H7B9_BRADI, I1H7C2_BRADI, I1HID5_BRADI, I1HPL2_BRADI, I1HTM5_BRADI, I1HTP6_BRADI, I1I028_BRADI, I1I1Y2_BRADI, I1I3V2_BRADI, I1I6V1_BRADI, I1I794_BRADI, I1I7G0_BRADI, I1I7P1_BRADI, I1IBE9_BRADI, I1IF77_BRADI, I1IP47_BRADI, I1IYU2_BRADI, I1J134_BRADI
Mixed, incl. Zinc finger, PMZ-type, and Transcription factor SAC51-like: A0A0Q3FIK1, A0A0Q3FKQ6, LOC100837550, A0A0Q3HD06, LOC100841396, LOC100841471, A0A0Q3KBE2, LOC100839044, LOC100840531, LOC100821675, A0A2K2CHA6, A0A2K2D4P8, A0A2K2DF04, LOC100837966, A0A2K2DNY4, I1GMQ3_BRADI, I1GUF8_BRADI, I1GUF9_BRADI, I1GWX8_BRADI, I1H0P9_BRADI, I1H256_BRADI, I1H301_BRADI, I1H4N1_BRADI, I1H4V1_BRADI, I1H7B9_BRADI, I1H7C2_BRADI, I1HID5_BRADI, I1HPL2_BRADI, I1HTM5_BRADI, I1HTP6_BRADI, I1I1Y2_BRADI, I1I3V2_BRADI, I1I6V1_BRADI, I1I794_BRADI, I1IBE9_BRADI, I1IF77_BRADI, I1IYU2_BRADI, I1J134_BRADI
Mixed, incl. Zinc finger, PMZ-type, and Protein OCTOPUS-like: A0A0Q3FIK1, LOC100837550, A0A0Q3HD06, LOC100841396, LOC100841471, A0A0Q3KBE2, LOC100840531, LOC100821675, A0A2K2CHA6, A0A2K2D4P8, A0A2K2DF04, LOC100837966, A0A2K2DNY4, I1GMQ3_BRADI, I1GUF8_BRADI, I1GUF9_BRADI, I1GWX8_BRADI, I1H0P9_BRADI, I1H256_BRADI, I1H301_BRADI, I1H4N1_BRADI, I1H7B9_BRADI, I1HID5_BRADI, I1HTM5_BRADI, I1HTP6_BRADI, I1I1Y2_BRADI, I1I3V2_BRADI, I1I6V1_BRADI, I1I794_BRADI, I1IBE9_BRADI, I1IF77_BRADI, I1IYU2_BRADI, I1J134_BRADI
Mostly uncharacterized, incl. Protein OCTOPUS-like, and Cortical microtubule: A0A0Q3FIK1, LOC100837550, A0A0Q3HD06, LOC100841471, A0A0Q3KBE2, LOC100821675, A0A2K2CHA6, A0A2K2D4P8, A0A2K2DF04, LOC100837966, A0A2K2DNY4, I1GUF8_BRADI, I1GWX8_BRADI, I1H256_BRADI, I1H301_BRADI, I1H4N1_BRADI, I1H7B9_BRADI, I1HID5_BRADI, I1HTM5_BRADI, I1I1Y2_BRADI, I1I3V2_BRADI, I1I794_BRADI, I1IBE9_BRADI, I1IYU2_BRADI, I1J134_BRADI
Mostly uncharacterized, incl. Cortical microtubule, and ATG8-interacting protein 1/2: A0A0Q3FIK1, LOC100837550, A0A0Q3HD06, A0A0Q3KBE2, LOC100821675, LOC100837966, I1GWX8_BRADI, I1H256_BRADI, I1H4N1_BRADI, I1H7B9_BRADI, I1HID5_BRADI, I1I1Y2_BRADI, I1I3V2_BRADI, I1I794_BRADI, I1IBE9_BRADI, I1J134_BRADI
Mixed, incl. ATG8-interacting protein 1/2, and Vernalization insensitive 3-like: I1H256_BRADI, I1H7B9_BRADI, I1HID5_BRADI, I1I1Y2_BRADI, I1I3V2_BRADI
Aminopeptidase: I1GU29_BRADI, I1HVJ8_BRADI, I1HYR8_BRADI, I1I6V5_BRADI, I1IEX2_BRADI, I1ITE3_BRADI
Mixed, incl. Protein OCTOPUS-like, and Cortical microtubule: A0A0Q3FIK1, LOC100837550, A0A0Q3HD06, A0A0Q3KBE2, LOC100837966, I1GWX8_BRADI, I1J134_BRADI
Mixed, incl. Hemerythrin-like, and Protein WAVE-DAMPENED 2-like: LOC100841471, A0A2K2CHA6, A0A2K2DF04, I1H301_BRADI, I1HTM5_BRADI
Mixed, incl. Protein BRANCHLESS TRICHOME-like, and Protein NDR1-like: LOC100840531, I1GMQ3_BRADI, I1HTP6_BRADI, I1I6V1_BRADI, I1IF77_BRADI
Mixed, incl. F-box/kelch-repeat protein KMD1-4, and Zinc finger protein GIS/GIS2/ZFP8: LOC100831448, I1I028_BRADI, I1I7G0_BRADI, I1I7P1_BRADI, I1IP47_BRADI
Mixed, incl. Uncharacterized protein At4g06598-like, and Formin-like family, plant: A0A2K2DD02, A0A2K2DTG5, I1I796_BRADI, I1ILH1_BRADI, I1ITQ3_BRADI
Mostly uncharacterized, incl. Regulation of cell cycle checkpoint, and HMG-box domain: A0A0Q3FZ25, LOC100844999, LOC100839045, A0A2K2CU32, A0A2K2DEB8, I1H3M0_BRADI, I1HBB7_BRADI, I1HBE0_BRADI, I1HZC9_BRADI, I1I2N9_BRADI, I1I9X2_BRADI, I1IA51_BRADI, I1IAC7_BRADI, I1IAG7_BRADI, I1IB51_BRADI, I1ILN4_BRADI
Mostly uncharacterized, incl. HMG-box domain, and AP-4 complex accessory subunit Tepsin: A0A0Q3FZ25, LOC100839045, I1H3M0_BRADI, I1HBB7_BRADI, I1HBE0_BRADI, I1HZC9_BRADI, I1I9X2_BRADI, I1IA51_BRADI, I1IAC7_BRADI, I1IAG7_BRADI, I1ILN4_BRADI
Mixed, incl. AP-4 complex accessory subunit Tepsin, and Myb/SANT-like DNA-binding domain: A0A0Q3FZ25, LOC100839045, I1I9X2_BRADI, I1IAC7_BRADI, I1IAG7_BRADI, I1ILN4_BRADI
Mixed, incl. Regulation of cell cycle checkpoint, and Protein PHOX1-4: LOC100844999, A0A2K2CU32, A0A2K2DEB8, I1I2N9_BRADI, I1IB51_BRADI
Mixed, incl. BED zinc finger, and Endonuclease/Exonuclease/phosphatase family: A0A0Q3E6G7, A0A0Q3EA51, A0A0Q3EQ41, A0A0Q3HNT8, A0A0Q3L5M1, A0A0Q3MGM6, LOC112269864, LOC112270085, LOC100843290, LOC100835387, A0A2K2CMF8, A0A2K2CVL9, A0A2K2CW73, A0A2K2CYC1, A0A2K2CYN8, A0A2K2D4S2, A0A2K2DAB6, A0A2K2DJE2, A0A2K2DNA3, A0A2K2DS73, A0A2K2DTZ1, I1GRT2_BRADI, I1HBA7_BRADI, I1IY68_BRADI
Mixed, incl. BED zinc finger, and Endonuclease/Exonuclease/phosphatase family: A0A0Q3E6G7, A0A0Q3HNT8, LOC112269864, A0A2K2CVL9, A0A2K2CYC1, A0A2K2CYN8, A0A2K2D4S2, A0A2K2DS73, A0A2K2DTZ1, I1GRT2_BRADI, I1HBA7_BRADI
BED zinc finger, and Reverse transcriptase zinc-binding domain: A0A0Q3E6G7, A0A2K2D4S2, A0A2K2DS73, A0A2K2DTZ1, I1HBA7_BRADI
Myb/SANT-like domain, and Zinc finger, PMZ-type: A0A0Q3MGM6, LOC100843290, A0A2K2CW73, A0A2K2DNA3, I1IY68_BRADI
Mixed, incl. Nuclear factor related to kappa-B-binding protein, and PWWP domain containing protein PWWP2-like: LOC100840097, A0A0Q3NFA1, A0A2K2CM69, A0A2K2CMC7, LOC100843529, I1GU80_BRADI, I1HFR1_BRADI, I1HVV3_BRADI, I1I7W4_BRADI, I1IJ81_BRADI
